Menaquinone biosynthesis in Kushneria phyllosphaerae

Class: Quinol/quinone metabolism. Proteins placed by automatic annotation (unreviewed entries).

Sub-pathway: menaquinol from 1,4-dihydroxy-2-naphthoate
Step 2 of 2: demethylmenaquinone methyltransferase (EC 2.1.1.163); 2-methoxy-6-polyprenyl-1,4-benzoquinol methylase (EC 2.1.1.201). Genes: ubiE (KSP9073_02241, A0A2R8CMT0)
  a 2-demethylmenaquinol + S-adenosyl-L-methionine = a menaquinol + S-adenosyl-L-homocysteine + H(+) [RHEA:42640]
  a 2-methoxy-6-(all-trans-polyprenyl)benzene-1,4-diol + S-adenosyl-L-methionine = a 5-methoxy-2-methyl-3-(all-trans-polyprenyl)benzene-1,4-diol + S-adenosyl-L-homocysteine + H(+) [RHEA:28286]
